Pathway: Citrate cycle (TCA cycle) - Scylla paramamosain (green mud crab)
KEGG pathway sprm00020
Organism: Scylla paramamosain (green mud crab) (Eukaryotes > Animals > other Arthropods > Crustaceans)
Derived from the reference map by orthology, which does not show that the pathway is active here.
Only part of this genome's gene assignments is listed here.
Class: Metabolism > Carbohydrate metabolism

[Citrate cycle, second carbon oxidation, 2-oxoglutarate => oxaloacetate (module M00011, complete in this genome)]
1) 2-Oxoglutarate + Enzyme N6-(lipoyl)lysine => [Dihydrolipoyllysine-residue succinyltransferase] S-succinyldihydrolipoyllysine. 2-Oxoglutarate + Thiamin diphosphate <=> 3-Carboxy-1-hydroxypropyl-ThPP + CO2 (R00621, EC 1.2.4.2). Catalysed by 2-oxoglutarate dehydrogenase E1 component: Nc73EF (135088984). Then: 3-Carboxy-1-hydroxypropyl-ThPP + Enzyme N6-(lipoyl)lysine <=> [Dihydrolipoyllysine-residue succinyltransferase] S-succinyldihydrolipoyllysine + Thiamin diphosphate (R03316, EC 1.2.4.2). Catalysed by 2-oxoglutarate dehydrogenase E1 component: Nc73EF. Alternatively: 2-Oxoglutarate + Enzyme N6-(lipoyl)lysine <=> [Dihydrolipoyllysine-residue succinyltransferase] S-succinyldihydrolipoyllysine + CO2 (R01700, EC 1.2.4.2). Catalysed by 2-oxoglutarate dehydrogenase E1 component: Nc73EF.
2) [Dihydrolipoyllysine-residue succinyltransferase] S-succinyldihydrolipoyllysine <=> Succinyl-CoA + Enzyme N6-(dihydrolipoyl)lysine. Succinyl-CoA + Enzyme N6-(dihydrolipoyl)lysine <=> CoA + [Dihydrolipoyllysine-residue succinyltransferase] S-succinyldihydrolipoyllysine (R02570, EC 2.3.1.61). Catalysed by 2-oxoglutarate dehydrogenase E2 component (dihydrolipoamide succinyltransferase): 135106572.
3) Enzyme N6-(dihydrolipoyl)lysine <=> Enzyme N6-(lipoyl)lysine. Enzyme N6-(dihydrolipoyl)lysine + NAD+ <=> Enzyme N6-(lipoyl)lysine + NADH + H+ (R07618, EC 1.8.1.4). Catalysed by dihydrolipoyl dehydrogenase: 135107410.
4) Succinyl-CoA <=> Succinate. GTP + Succinate + CoA <=> GDP + Orthophosphate + Succinyl-CoA (R00432, EC 6.2.1.4). Catalysed by succinyl-CoA synthetase alpha subunit: Scsalpha1 (135114438). Alternatively: ITP + Succinate + CoA <=> IDP + Orthophosphate + Succinyl-CoA (R00727, EC 6.2.1.4). Catalysed by succinyl-CoA synthetase alpha subunit: Scsalpha1.
5) Succinate <=> Fumarate. Quinone + Succinate <=> Hydroquinone + Fumarate (R02164, EC 1.3.5.1). Catalysed by succinate dehydrogenase (ubiquinone) iron-sulfur subunit: SdhB (135093990); succinate dehydrogenase (ubiquinone) cytochrome b560 subunit: SdhC (135106324); succinate dehydrogenase (ubiquinone) membrane anchor subunit: SdhD (135113119).
6) Fumarate <=> (S)-Malate. (S)-Malate <=> Fumarate + H2O (R01082, EC 4.2.1.2). Catalysed by fumarate hydratase, class II: 135093372.
7) (S)-Malate <=> Oxaloacetate. (S)-Malate + NAD+ <=> Oxaloacetate + NADH + H+ (R00342, EC 1.1.1.37). Catalysed by malate dehydrogenase: Mdh1 (135106777); malate dehydrogenase: Mdh2 (135110505).

[Further reactions]
Acetyl-CoA + Oxaloacetate <=> Citrate. Citrate + CoA <=> Acetyl-CoA + H2O + Oxaloacetate (R00351, EC 2.3.3.1). Catalysed by citrate synthase: kdn (135110409).
Pyruvate + Thiamin diphosphate => 2-(alpha-Hydroxyethyl)thiamine diphosphate. Pyruvate + Thiamin diphosphate <=> 2-(alpha-Hydroxyethyl)thiamine diphosphate + CO2 (R00014, EC 1.2.4.1). Catalysed by pyruvate dehydrogenase E1 component subunit alpha: 135095730; pyruvate dehydrogenase E1 component subunit beta: Pdhb (135093601).
2-(alpha-Hydroxyethyl)thiamine diphosphate + Enzyme N6-(lipoyl)lysine <=> [Dihydrolipoyllysine-residue acetyltransferase] S-acetyldihydrolipoyllysine + Thiamin diphosphate (R03270, EC 1.2.4.1). Catalysed by pyruvate dehydrogenase E1 component subunit alpha: 135095730; pyruvate dehydrogenase E1 component subunit beta: Pdhb.
Acetyl-CoA + Oxaloacetate <=> Citrate. ATP + Citrate + CoA <=> ADP + Orthophosphate + Acetyl-CoA + Oxaloacetate (R00352, EC 2.3.3.8). Catalysed by ATP citrate (pro-S)-lyase: ATPCL (135109237).
Pyruvate => Oxaloacetate. ATP + Pyruvate + HCO3- <=> ADP + Orthophosphate + Oxaloacetate (R00344, EC 6.4.1.1). Catalysed by pyruvate carboxylase: PCB (135100493).

[Modules complete in this genome]
Citrate cycle, first carbon oxidation, oxaloacetate => 2-oxoglutarate (M00010)
Citrate cycle, second carbon oxidation, 2-oxoglutarate => oxaloacetate (M00011)
Gluconeogenesis, oxaloacetate => fructose-6P (M00003)
